ROCK1: predicted functional interactions
Reactome functional interaction network. Organism: Homo sapiens.

- ROCK1 has a predicted functional interaction (classifier score) with CASP7 (0.91), HRAS (0.94), KRAS (0.93), NOTCH1 (0.88), NRAS (0.94), PXN (0.89), RAC1 (0.92), RAC2 (0.91), RAC3 (0.91), RHOD (0.91), RHOF (0.91), RHOG (0.91), RHOH (0.91), TAOK1 (0.89).